Organism: Enterococcus florum. Proteins placed by automatic annotation (unreviewed entries).

Sub-pathway: XMP from IMP
Step 1 of 1: IMP dehydrogenase (EC 1.1.1.205). Genes: guaB_1 (NRIC_02670, A0A4P5P4M5)
  IMP + NAD(+) + H2O = XMP + NADH + H(+) [RHEA:11708]

Pathway: XMP biosynthesis via de novo pathway (purine metabolism) in Enterococcus florum.
